# Predicted complex KLHL20-MAP3K13-NRGN-NUDT6
Organism: Homo sapiens
Complex Portal accession: CPX-22218

Components:
- MAP3K13 (Mitogen-activated protein kinase kinase kinase 13, UniProt O43283)
- NUDT6 (Nudix hydrolase 6, UniProt P53370)
- NRGN (Neurogranin, UniProt Q92686)
- KLHL20 (Kelch-like protein 20, UniProt Q9Y2M5)

hu.MAP: huMAP3_12976.1
Evidence: machine learning method evidence used in automatic assertion (ECO:0008004)